A KEGG organism pathway
Organism: Streptomyces luomodiensis (Prokaryotes > Bacteria > Actinomycetota > Streptomyces)
Projected from a reference pathway through KEGG orthologs, so not all of it need apply to this organism.

[Reactions]
  (6Z,9Z,12Z,15Z,18Z,21Z)-Tetracosahexaenoyl-CoA => (2E,6Z,9Z,12Z,15Z,18Z,21Z)-Tetracosaheptaenoyl-CoA. (6Z,9Z,12Z,15Z,18Z,21Z)-Tetracosahexaenoyl-CoA + Oxygen <=> (2E,6Z,9Z,12Z,15Z,18Z,21Z)-Tetracosaheptaenoyl-CoA + Hydrogen peroxide (R07934, EC 1.3.3.6). Catalysed by acyl-CoA oxidase: PS467_07745.
  (6Z,9Z,12Z,15Z,18Z)-Tetracosapentaenoyl-CoA => (2E,6Z,9Z,12Z,15Z,18Z)-Tetracosahexaenoyl-CoA. (6Z,9Z,12Z,15Z,18Z)-Tetracosapentaenoyl-CoA + Oxygen <=> (2E,6Z,9Z,12Z,15Z,18Z)-Tetracosahexaenoyl-CoA + Hydrogen peroxide (R07950, EC 1.3.3.6). Catalysed by acyl-CoA oxidase: PS467_07745.
  Palmitoyl-CoA => Hexadecanoic acid. Palmitoyl-CoA + H2O <=> CoA + Hexadecanoic acid (R01274, EC 3.1.2.20). Catalysed by acyl-CoA thioesterase II: PS467_03315, PS467_15885.
  Octadecanoyl-[acyl-carrier protein] => Oleoyl-[acyl-carrier protein]. Octadecanoyl-[acyl-carrier protein] + 2 Reduced ferredoxin + Oxygen + 2 H+ <=> Oleoyl-[acyl-carrier protein] + 2 Oxidized ferredoxin + 2 H2O (R03370, EC 1.14.19.2). Catalysed by acyl-[acyl-carrier protein] desaturase: PS467_15215.
  Stearoyl-CoA => Oleoyl-CoA. Stearoyl-CoA + 2 Ferrocytochrome b5 + Oxygen + 2 H+ <=> Oleoyl-CoA + 2 Ferricytochrome b5 + 2 H2O (R02222, EC 1.14.19.1). Catalysed by stearoyl-CoA desaturase (Delta-9 desaturase): PS467_25640.
  Palmitoyl-CoA => Palmitoleoyl-CoA. Palmitoyl-CoA + 2 Ferrocytochrome b5 + Oxygen + 2 H+ <=> Palmitoleoyl-CoA + 2 Ferricytochrome b5 + 2 H2O (R12173, EC 1.14.19.1). Catalysed by stearoyl-CoA desaturase (Delta-9 desaturase): PS467_25640.

Name of this pathway: Biosynthesis of unsaturated fatty acids - Streptomyces luomodiensis
KEGG pathway sluo01040
Class: Metabolism > Lipid metabolism
